Fatty acid activation in Cellulomonas flavigena DSM 20109
Subsystem of EMBL GEMs Cellulomonas flavigena DSM 20109, a genome-scale metabolic model of Cellulomonas flavigena DSM 20109. It holds 3 reactions and 4 genes.
The model file names no subsystems; reactions are grouped by the subsystem or pathway that their identifiers have in BiGG, VMH, KEGG or MetaCyc, so a group may be only a fragment of its pathway.

1. Fatty acid  CoA ligase  hexadecanoate, EC 6.2.1.3
   ATP + CoA + Hexadecanoate (n-C16:0) -> AMP + Palmitoyl-CoA (n-C16:0CoA) + Diphosphate  (cytosol)
   Genes: WP_013115543.1 or WP_013116421.1 or WP_013116630.1 or WP_013117299.1

2. Fatty acid  CoA ligase  hexadecenoate
   ATP + CoA + Hexadecenoate (n-C16:1) -> AMP + Hexadecenoyl-CoA (n-C16:1CoA) + Diphosphate  (cytosol)
   Genes: WP_013115543.1 or WP_013116421.1

3. Fatty acid  CoA ligase  octadecenoate
   ATP + CoA + Octadecenoate (n-C18:1) -> AMP + Octadecenoyl-CoA (n-C18:1CoA) + Diphosphate  (cytosol)
   Genes: WP_013115543.1 or WP_013116421.1